One subsystem of AGORA2 Dermabacter sp HFH0086, a genome-scale metabolic model of Dermabacter sp HFH0086, version 2.01: 10 reactions and 8 genes.

- ATP + NAD+ -> ADP + H+ + NADP+ in the cytosol. NAD Kinase (EC 2.7.1.23), encoded by HMPREF1484_RS07245.
- dTTP + NAD+ -> dTDP + H+ + NADP+ in the cytosol. NAD kinase (dTTP) (EC 2.7.1.23), encoded by HMPREF1484_RS07245.
- phosphate + N-Ribosylnicotinamide <-> H+ + Nicotinamide + alpha-D-Ribose 1-phosphate in the cytosol. Purine-Nucleoside Phosphorylase (EC 2.4.2.-, 2.4.2.1), encoded by HMPREF1484_RS06815 or HMPREF1484_RS10525.
- H+ + Nicotinate + alpha-D-Ribose 1-phosphate <-> Nicotinate D-ribonucleoside + phosphate in the cytosol. nucleotide phosphatase (EC 2.4.2.1), encoded by HMPREF1484_RS06815 or HMPREF1484_RS10525.
- NAD+ + NADPH <-> NADH + NADP+ in the cytosol. NAD(P) transhydrogenase (B-specific) (EC 1.6.1.1), encoded by HMPREF1484_RS04985 or HMPREF1484_RS04990.
- 2 H+ [extracellular space] + NADH [cytosol] + NADP+ [cytosol] -> 2 H+ [cytosol] + NAD+ [cytosol] + NADPH [cytosol]. NAD(P) transhydrogenase (EC 1.6.1.1), encoded by HMPREF1484_RS04985 and HMPREF1484_RS04990.
- ATP + Deamino-NAD+ + Ammonium -> AMP + H+ + NAD+ + Diphosphate in the cytosol. NAD synthase (nh3) (EC 6.3.1.5, 6.3.5.1), encoded by HMPREF1484_RS02750.
- H+ + Nicotinate + 5-Phospho-alpha-D-ribose 1-diphosphate -> Nicotinate D-ribonucleotide + Diphosphate in the cytosol. NAPRTase (EC 2.4.2.11), encoded by HMPREF1484_RS10090.
- ATP + H+ + Nicotinate D-ribonucleotide -> Deamino-NAD+ + Diphosphate in the cytosol. Nicotinate-Nucleotide Adenylyltransferase (EC 2.7.7.1, 2.7.7.18), encoded by HMPREF1484_RS08980.
- 5,6-Dimethylbenzimidazole + Nicotinate D-ribonucleotide -> N1-(5-Phospho-alpha-D-ribosyl)-5,6-dimethylbenzimidazole + H+ + Nicotinate in the cytosol. Nicotinate-nucleotide dimethylbenzimidazole phosphoribosyltransferase (EC 2.4.2.21), no gene assigned.

Subsystem: NAD metabolism